Organism: Chryseobacterium salivictor. Proteins placed by automatic annotation (unreviewed entries).

Member: starch synthase (EC 2.4.1.21). Genes: glgA_2 (NBC122_01902, A0A4P6ZGB1)
  [(1->4)-alpha-D-glucosyl](n) + ADP-alpha-D-glucose = [(1->4)-alpha-D-glucosyl](n+1) + ADP + H(+) [RHEA:18189]
Other members. Genes: glgB (NBC122_01901, A0A4P6ZGJ9)

Pathway: glycogen biosynthesis (glycan biosynthesis) in Chryseobacterium salivictor.
